[NiFe] hydrogenase maturation in Desulfatibacillum alkenivorans DSM 16219

Class: Protein modification. Proteins placed by automatic annotation (unreviewed entries).

Member. Genes: SAMN02745216_01435 (A0A1M6ICX9)
  C-terminal L-cysteinyl-[HypE protein] + carbamoyl phosphate + ATP + H2O = C-terminal S-carboxamide-L-cysteinyl-[HypE protein] + AMP + phosphate + diphosphate + H(+) [RHEA:55636]
